D-Amino acid metabolism - Rugositalea oryzae
KEGG pathway rhz00470
Organism: Rugositalea oryzae (Prokaryotes > Bacteria > Alphaproteobacteria > Rugositalea)
Genes are placed on KEGG's reference pathway by orthology. The organism may not use every step.
Class: Metabolism > Metabolism of other amino acids

## Reactions
  D-Ornithine <=> 5-Amino-2-oxopentanoic acid. D-Ornithine + 2-Oxo acid <=> 5-Amino-2-oxopentanoic acid + D-Amino acid (R02459, EC 2.6.1.21). Catalysed by D-alanine transaminase: RHPLAN_39700.
  D-Arginine <=> 5-Guanidino-2-oxopentanoate. D-Arginine + 2-Oxo acid <=> 5-Guanidino-2-oxopentanoate + D-Amino acid (R02924, EC 2.6.1.21). Catalysed by D-alanine transaminase: RHPLAN_39700.
  L-Alanine <=> D-Alanine (R00401, EC 5.1.1.1). Catalysed by alanine racemase: RHPLAN_45080.
  D-Alanine <=> Pyruvate. D-Alanine + 2-Oxoglutarate <=> Pyruvate + D-Glutamate (R01148, EC 2.6.1.21). Catalysed by D-alanine transaminase: RHPLAN_39700.
  D-Alanine => D-Alanyl-D-alanine. ATP + 2 D-Alanine <=> ADP + Orthophosphate + D-Alanyl-D-alanine (R01150, EC 6.3.2.4). Catalysed by D-alanine-D-alanine ligase: RHPLAN_16270, RHPLAN_58360.
  D-Alanine <=> Pyruvate. D-Amino acid + Pyruvate <=> 2-Oxo acid + D-Alanine (R01344, EC 2.6.1.21). Catalysed by D-alanine transaminase: RHPLAN_39700.
  D-Glutamine => D-Glutamate. D-Glutamine + H2O <=> D-Glutamate + Ammonia (R01579, EC 3.5.1.2). Catalysed by glutaminase: RHPLAN_15990; phosphoribosylformylglycinamidine synthase subunit PurQ / glutaminase: RHPLAN_47930.
  D-Glutamate => UDP-N-acetylmuramoyl-L-alanyl-D-glutamate. ATP + UDP-N-acetylmuramoyl-L-alanine + D-Glutamate <=> ADP + Orthophosphate + UDP-N-acetylmuramoyl-L-alanyl-D-glutamate (R02783, EC 6.3.2.9). Catalysed by UDP-N-acetylmuramoylalanine--D-glutamate ligase: RHPLAN_58440.
  N-Acetyl-D-glutamate <=> N-Acetyl-L-glutamate (R13097, EC 5.1.1.25). Catalysed by L-Ala-D/L-Glu epimerase / N-acetyl-D-glutamate racemase: RHPLAN_33920, RHPLAN_37860, RHPLAN_49390.
  L-Glutamate <=> D-Glutamate (R00260, EC 5.1.1.3). Catalysed by glutamate racemase: RHPLAN_47810.
  D-Phenylalanine => Phenylpyruvate. D-Phenylalanine + H2O + Quinone <=> Phenylpyruvate + Ammonia + Hydroquinone (R01374, EC 1.4.5.1). Catalysed by D-amino-acid dehydrogenase: RHPLAN_27750.
  D-Phenylalanine <=> Phenylpyruvate. D-Phenylalanine + 2-Oxoglutarate <=> Phenylpyruvate + D-Glutamate (R01582, EC 2.6.1.21). Catalysed by D-alanine transaminase: RHPLAN_39700.
  LL-2,6-Diaminoheptanedioate <=> meso-2,6-Diaminoheptanedioate (R02735, EC 5.1.1.7). Catalysed by diaminopimelate epimerase: RHPLAN_04720.
  meso-2,6-Diaminoheptanedioate => L-Lysine. meso-2,6-Diaminoheptanedioate <=> L-Lysine + CO2 (R00451, EC 4.1.1.20). Catalysed by diaminopimelate decarboxylase: RHPLAN_11990.
  D-Lysine => 6-Amino-2-oxohexanoate. D-Lysine + 2-Oxo acid <=> 6-Amino-2-oxohexanoate + D-Amino acid (R02851, EC 2.6.1.21). Catalysed by D-alanine transaminase: RHPLAN_39700.
